UMP biosynthesis via salvage pathway in Flavobacterium magnum

Class: Pyrimidine metabolism. Proteins placed by automatic annotation (unreviewed entries).

Sub-pathway: UMP from uridine
Step 1 of 1: uridine/cytidine kinase (EC 2.7.1.48). Genes: HYN48_07705 (A0A2S0RGY0)
  uridine + ATP = UMP + ADP + H(+) [RHEA:16825]
  cytidine + ATP = CMP + ADP + H(+) [RHEA:24674]
